AGORA2 Lachnospiraceae nov ERR2221181: Reactions with no subsystem
Organism: Lachnospiraceae nov ERR2221181
1 reaction.

1. bio1
   0.0030965 10-Formyltetrahydrofolate + 0.0030965 2-Demethylmenaquinone 8 + 0.0030965 5-Methyltetrahydrofolate + 0.0030965 acyl carrier protein + 0.025011 Peptidoglycan polymer (n subunits) + 0.0030965 Adenosylcobalamin + 0.42793 L-alanine + 0.0030965 S-Adenosyl-L-methionine + 0.2467 L-arginine + 0.20083 L-asparagine + 0.20083 L-aspartate + 40.1102 ATP + 0.0030965 calcium(2+) + 0.0030965 Chloride + 0.010648 cardiolipin (tetraoctadecanoyl, n-C18:0) + 0.010648 cardiolipin (14-methyl-hexadecanoyl, anteiso-C17) + 0.010648 cardiolipin (15-methyl-hexadecanoyl, iso-C17) + 0.0030965 CoA + 0.0030965 Co2+ + 0.084104 CTP + 0.0030965 Cu2+ + 0.076147 L-cysteine + 0.019807 dATP + 0.012238 dCTP + 0.012238 dGTP + DNA replication + 0.019807 dTTP + 0.0030965 FAD + 0.0030965 Fe2+ + 0.0030965 Fe3+ + 0.21909 L-glutamine + 0.21909 L-glutamate + 0.50987 Glycine + 0.001806 glycerol teichoic acid (n=45), linked, unsubstituted + 0.001806 glycerol teichoic acid (n=45), linked, D-ala substituted + 0.001806 glycerol teichoic acid (n=45), linked, glucose substituted + 0.0030965 Reduced glutathione + 0.13541 GTP + 35.5403 H2O + 0.079264 L-histidine + 0.2418 L-isoleucine + 0.0030965 potassium + 0.37539 L-leucine + 0.28544 L-lysine + 0.1278 L-methionine + 0.0030965 magnesium + 0.0030965 Mn2+ + 0.0030965 Menaquinone 8 + 0.0030965 NAD+ + 0.0030965 NADP+ + 0.010648 phosphatidylethanolamine (dioctadecanoyl, n-C18:0) + 0.010648 Phosphatidylethanolamine (14-methyl-hexadecanoyl, anteiso-C17) + 0.010648 Phosphatidylethanolamine (15-methyl-hexadecanoyl, iso-C17) + 0.010648 Phosphatidylglycerol (dioctadecanoyl, n-C18:0) + 0.010648 Phosphatidylglycerol (14-methyl-hexadecanoyl, anteiso-C17) + 0.010648 Phosphatidylglycerol (15-methyl-hexadecanoyl, iso-C17) + 0.15452 L-phenylalanine + 0.0030965 Protoheme + 0.18435 L-proline + Protein biosynthesis + 0.0030965 Putrescine + 0.0030965 Pyridoxal 5-phosphate + 0.0030965 Ubiquinone-8 + 0.0030965 Riboflavin + RNA transcription + 0.17946 L-serine + 0.0030965 Siroheme + 0.0030965 sulfate + 0.0030965 Spermidine + 0.001885 minor teichoic acid (acetylgalactosamine glucose phosphate, n=30) + 0.0030965 5,6,7,8-Tetrahydrofolate + 0.0030965 Thiamine diphosphate + 0.21107 L-threonine + 0.047202 L-tryptophan + 0.12068 L-tyrosine + 0.025011 Undecaprenyl diphosphate + 0.090832 UTP + 0.35223 L-valine + 0.0030965 Zinc => 0.025011 Peptidoglycan polymer (n-1 subunits) + 40 ADP + 0.0030965 apoprotein + Produced biomass + 0.0030965 Cobinamide + 0.0030965 5,6-Dimethylbenzimidazole + 40 H+ + 39.9969 phosphate + 0.48461 Diphosphate  (cytoplasm)